EMBL GEMs Caballeronia glebae: Citric Acid Cycle
Organism: Caballeronia glebae
12 reactions and 25 genes.
The model file names no subsystems; reactions are grouped by the subsystem or pathway that their identifiers have in BiGG, VMH, KEGG or MetaCyc, so a group may be only a fragment of its pathway.

1. Oxoglutarate dehydrogenase (dihydrolipoamide S-succinyltransferase), EC 2.3.1.61
   CoA + S Succinyldihydrolipoamide -> Succinyl-CoA + Dihydrolipoamide  (cytosol)
   Genes: WP_086972762.1 or WP_086973886.1

2. Succinyl-CoA synthetase (ADP-forming), EC 6.2.1.5
   ATP + CoA + Succinate <-> ADP + Phosphate + Succinyl-CoA  (cytosol)
   Genes: (WP_086964653.1 and WP_086964654.1) or (WP_086964653.1 and WP_086965515.1) or (WP_086964654.1 and WP_086965517.1)

3. Fumarase, EC 4.2.1.2
   Fumarate + H2O <-> L-Malate  (cytosol)
   Genes: WP_086966329.1 or WP_086969673.1

4. Malate dehydrogenase, EC 1.1.1.37
   L-Malate + NAD+ <-> H+ + NADH + Oxaloacetate  (cytosol)
   Genes: WP_086967176.1 or WP_086968857.1 or WP_086974026.1

5. Citrate synthase, EC 2.3.3.3
   Acetyl-CoA + H2O + Oxaloacetate -> Citrate + CoA + H+  (cytosol)
   Genes: WP_086968405.1 or WP_086971702.1 or WP_086972433.1

6. ATP-Citrate lyase, EC 4.1.3.6
   ATP + Citrate + CoA -> Acetyl-CoA + ADP + Oxaloacetate + Phosphate  (cytosol)
   Genes: WP_086968306.1 and WP_086968308.1

7. Aconitase, EC 4.2.1.3
   Citrate <-> Isocitrate  (cytosol)
   Genes: WP_086972121.1 or WP_086972452.1 or WP_086972601.1

8. Aconitase (half-reaction B, Isocitrate hydro-lyase), EC 4.2.1.3
   Cis-Aconitate + H2O <-> Isocitrate  (cytosol)
   Genes: WP_086972121.1 or WP_086972452.1 or WP_086972601.1

9. Isocitrate dehydrogenase (NADP), EC 1.1.1.42
   Isocitrate + NADP+ <-> 2-Oxoglutarate + CO2 + NADPH  (cytosol)
   Genes: WP_086967060.1 or WP_086970289.1

10. 2-Oxogluterate dehydrogenase, EC 2.3.1.61
   2-Oxoglutarate + CoA + NAD+ -> CO2 + NADH + Succinyl-CoA  (cytosol)
   Genes: (WP_086969722.1 and WP_086973885.1 and WP_086973886.1) or (WP_086971340.1 and WP_086973885.1 and WP_086973886.1)

11. Aconitase (half-reaction A, Citrate hydro-lyase), EC 4.2.1.3
   Citrate <-> Cis-Aconitate + H2O  (cytosol)
   Genes: WP_086972121.1 or WP_086972452.1 or WP_086972601.1

12. Citrate lyase, EC 4.1.3.6
   Citrate -> Acetate + Oxaloacetate  (cytosol)
   Genes: WP_086971018.1